Organism: Rattus norvegicus (translated from human by orthology)
Evidence: text mining, prediction, high-throughput screens or automatic expansion of pathway diagrams; not curated as such by hand

Text-mined or predicted regulation:
[this gene product] induces transcription of [this gene product] [ExTRI; PMID 22087297, 24395656]
D4A1T1 induces transcription of [this gene product] [ExTRI; PMID 24395656]
Gfi1 induces transcription of [this gene product] [ExTRI; PMID 17636019]
Hnf4a induces transcription of [this gene product] [ExTRI; PMID 22087297]
Transcription factors without a cited paper, each regulates transcription of [this gene product]: A0A8I5ZMQ8, Egr1, Esr1, Foxa1, Gata3, Runx1, Tal1, Tfap2c [PAZAR, DoRothEA confidence D]; A0A8I6ADX8, Mafb, Terf1, Twist1 [ReMap, DoRothEA confidence D]; A6IHU9 [PAZAR, ReMap, DoRothEA confidence B]

Target: Prdm5
Identifier: A0A8I5ZQN7